Pathway: Starch and sucrose metabolism - Ruminococcus champanellensis
KEGG pathway rch00500
Organism: Ruminococcus champanellensis (Prokaryotes > Bacteria > Clostridia > Ruminococcus)
The steps and any description are KEGG's general ones. This genome's genes are matched to them by orthology.
Only part of this genome's gene assignments is listed here.
Class: Metabolism > Carbohydrate metabolism

## Trehalose biosynthesis, D-glucose-1P => trehalose (module M00565, partly present)
(1) D-Glucose 1-phosphate => ADP-glucose. ATP + D-Glucose 1-phosphate <=> Diphosphate + ADP-glucose (R00948, EC 2.7.7.27). Catalysed by glucose-1-phosphate adenylyltransferase: RUM_06300.
(2) ADP-glucose => Amylose. Reaction R02421.
(3) Amylose <=> Starch (R02110, EC 2.4.1.18). Catalysed by 1,4-alpha-glucan branching enzyme: RUM_06280, RUM_11630.
(4) Starch => Maltodextrin. Starch + n H2O <=> (n+1) Maltodextrin (R11261, EC 3.2.1.68). Catalysed by isoamylase: RUM_14210.
(5) Maltodextrin <=> 1-alpha-D-[(1->4)-alpha-D-Glucosyl](n-1)-alpha-D-glucopyranoside. Reaction R01824.
(6) 1-alpha-D-[(1->4)-alpha-D-Glucosyl](n-1)-alpha-D-glucopyranoside => alpha,alpha-Trehalose. Reaction R11256.

## Glycogen degradation, glycogen => glucose-6P (module M00855, partly present)
(1) Starch => D-Glucose 1-phosphate. Starch + Orthophosphate <=> Amylose + D-Glucose 1-phosphate (R02111, EC 2.4.1.1). Catalysed by glycogen phosphorylase: RUM_23270.
(2) D-Glucose 1-phosphate <=> D-Glucose 6-phosphate (R08639, EC 5.4.2.2). Catalysed by phosphoglucomutase: RUM_00620.

## Further reactions
D-Glucose => D-Glucose 6-phosphate. ATP + D-Glucose <=> ADP + D-Glucose 6-phosphate (R00299, EC 2.7.1.2). Catalysed by glucokinase: RUM_03190.
D-Glucose 6-phosphate <=> D-Fructose 6-phosphate (R00771, EC 5.3.1.9). Catalysed by glucose-6-phosphate isomerase: RUM_04800.
Cellobiose => D-Glucose. Cellobiose + H2O <=> 2 D-Glucose (R00306, EC 3.2.1.21). Catalysed by beta-glucosidase: RUM_19200; beta-glucosidase: RUM_10120.
Cellobiose => D-Glucose 1-phosphate + D-Glucose. Cellobiose + Orthophosphate <=> D-Glucose 1-phosphate + D-Glucose (R00952, EC 2.4.1.20). Catalysed by cellobiose phosphorylase: RUM_23330.
Cellulose => Cellodextrin. Cellulose + H2O <=> Cellulose + Cellodextrin (R11307, EC 3.2.1.4). Catalysed by endoglucanase: RUM_02800, RUM_05520, RUM_08690, RUM_13140.
Cellodextrin => Cellobiose + D-Glucose. Cellodextrin + (n-2) H2O <=> (n-2) D-Glucose + Cellobiose (R02887, EC 3.2.1.21). Catalysed by beta-glucosidase: RUM_19200; beta-glucosidase: RUM_10120.
Cellodextrin <=> Cellobiose (R11308, EC 3.2.1.4). Catalysed by endoglucanase: RUM_02800, RUM_05520, RUM_08690, RUM_13140.
Starch <=> Dextrin + Maltose (R02112, EC 3.2.1.133). Catalysed by cyclomaltodextrinase / maltogenic alpha-amylase / neopullulanase: RUM_22620.
Maltose => D-Glucose. Maltose + H2O <=> 2 D-Glucose (R00028, EC 3.2.1.20). Catalysed by alpha-glucosidase: RUM_16530.
Cyclomaltodextrin => Maltodextrin. Cyclomaltodextrin + H2O <=> Maltodextrin (R03122, EC 3.2.1.54). Catalysed by cyclomaltodextrinase / maltogenic alpha-amylase / neopullulanase: RUM_22620.
Maltodextrin => Maltose. Maltodextrin + H2O <=> Maltose (R11262, EC 3.2.1.133). Catalysed by cyclomaltodextrinase / maltogenic alpha-amylase / neopullulanase: RUM_22620.
Sucrose => D-Glucose + D-Fructose. Sucrose + H2O <=> D-Fructose + D-Glucose (R00801, EC 3.2.1.20). Catalysed by alpha-glucosidase: RUM_16530.
D-Fructose => D-Fructose 6-phosphate. ATP + D-Fructose <=> ADP + D-Fructose 6-phosphate (R00760, EC 2.7.1.4). Catalysed by fructokinase: RUM_01200.
beta-D-Glucoside => D-Glucose. beta-D-Glucoside + H2O <=> D-Glucose + ROH (R03527, EC 3.2.1.21). Catalysed by beta-glucosidase: RUM_19200; beta-glucosidase: RUM_10120.
